Alternate Carbon Metabolism in Agromyces aureus AR33
Subsystem of EMBL GEMs Agromyces aureus AR33, a genome-scale metabolic model of Agromyces aureus AR33. It holds 87 reactions and 92 genes.
The model file names no subsystems; reactions are grouped by the subsystem or pathway that their identifiers have in BiGG, VMH, KEGG or MetaCyc, so a group may be only a fragment of its pathway.

1. S-Propane-1,2-diol facilitated transport (12PPDt)
   (S)-Propane-1,2-diol [extracellular space] <=> (S)-Propane-1,2-diol [cytosol]
   Genes: WP_067872558.1

2. 2hh24dd hydratase (2HH24DDH1)
   H2O + 2-Hydroxyhepta-2-4-dienedioate => 2,4-Dihydroxyhept-2-enedioate  (cytosol)
   Genes: WP_067878621.1

3. 2,4-dihydroxyhept-2-ene-1,7-dioic acid aldolase (DHEDAA), EC 4.1.2.52
   2,4-Dihydroxyhept-2-enedioate => Pyruvate + Succinic semialdehyde  (cytosol)
   Genes: WP_067878624.1

4. Methylisocitrate lyase (MCITL2), EC 4.1.3.30
   Methylisocitrate <=> Pyruvate + Succinate  (cytosol)
   Genes: WP_067873311.1

5. 5-dehydro-D-gluconate reductase (5DGLCNR), EC 1.1.1.69
   5-Dehydro-D-gluconate + H+ + NADPH <=> D-Gluconate + NADP+  (cytosol)
   Genes: WP_067874766.1

6. Gluconokinase (GNK), EC 2.7.1.12
   ATP + D-Gluconate => 6-Phospho-D-gluconate + ADP + H+  (cytosol)
   Genes: WP_067879308.1

7. Arbutin 6-phosphate glucohydrolase (AB6PGH), EC 3.2.1.86
   Arbutin 6-phosphate + H2O => D-Glucose 6-phosphate + Hydroquinone  (cytosol)
   Genes: WP_067874136.1 or WP_067881958.1

8. Phosphoglucomutase (PGMT), EC 5.4.2.5
   D-Glucose 1-phosphate <=> D-Glucose 6-phosphate  (cytosol)
   Genes: WP_067872185.1 or WP_084003421.1

9. Alpha,alpha-trehalose-phosphate synthase (UDP-forming) (TRE6PS), EC 2.4.1.15
   D-Glucose 6-phosphate + UDPglucose => H+ + Alpha,alpha'-Trehalose 6-phosphate + UDP  (cytosol)
   Genes: WP_084003385.1

10. Adenosine hydrolase (ADNUC), EC 3.2.2.8
   Adenosine + H2O => Adenine + D-Ribose  (cytosol)
   Genes: WP_067879046.1

11. Ribokinase (RBK), EC 2.7.1.15
   ATP + D-Ribose => ADP + H+ + Alpha-D-Ribose 5-phosphate  (cytosol)
   Genes: WP_067880708.1

12. Alcohol dehydrogenase (glycerol) (ALCD19), EC 1.1.1.72
   D-Glyceraldehyde + H+ + NADH <=> Glycerol + NAD+  (cytosol)
   Genes: WP_067879232.1

13. Glycerol kinase (GLYK), EC 2.7.1.30
   ATP + Glycerol => ADP + Glycerol 3-phosphate + H+  (cytosol)
   Genes: WP_067878551.1

14. Glycerol-3-phosphate dehydrogenase (NADP) (G3PD2), EC 1.1.1.94
   Glycerol 3-phosphate + NADP+ <=> Dihydroxyacetone phosphate + H+ + NADPH  (cytosol)
   Genes: WP_067875461.1

15. Rhamnulose-1-phosphate aldolase (RMPA), EC 4.1.2.19
   L-Rhamnulose 1-phosphate <=> Dihydroxyacetone phosphate + L-Lactaldehyde  (cytosol)

16. Lactaldehyde dehydrogenase (LCADi), EC 1.2.1.22
   H2O + L-Lactaldehyde + NAD+ => 2 H+ + L-Lactate + NADH  (cytosol)
   Genes: WP_067878630.1

17. Aldehyde dehydrogenase (phenylacetaldehyde, NAD) (ALDD19xr), EC 1.2.1.5
   H2O + NAD+ + Phenylacetaldehyde <=> 2 H+ + NADH + Phenylacetic acid  (cytosol)
   Genes: WP_067878638.1

18. Phenylacetate-CoA ligase (PACCOAL), EC 6.2.1.30
   ATP + CoA + Phenylacetic acid => AMP + Phenylacetyl-CoA + Diphosphate  (cytosol)
   Genes: WP_067882517.1

19. Ring 1,2-phenylacetyl-CoA epoxidase (NADPH) (PACCOAE)
   H+ + NADPH + O2 + Phenylacetyl-CoA => H2O + NADP+ + Ring 1,2-epoxyphenylacetyl-CoA  (cytosol)
   Genes: WP_067879799.1 and WP_067879802.1 and WP_067882513.1 and WP_067882515.1 and WP_084003588.1

20. Ring 1,2-epoxyphenylacetyl-CoA isomerase (oxepin-CoA forming) (REPHACCOAI)
   Ring 1,2-epoxyphenylacetyl-CoA <=> 2-oxepin-2(3H)-ylideneacetyl-CoA  (cytosol)
   Genes: WP_067879797.1 or WP_067880317.1

21. Oxepin-CoA hydrolase/ 3-oxo-5,6-dehydrosuberyl-CoA semialdehyde dehydrogenase (NADP+) (OXCOAHDH)
   2-oxepin-2(3H)-ylideneacetyl-CoA + 2 H2O + NADP+ => 3-oxo-5,6-dehydrosuberyl-CoA + 2 H+ + NADPH  (cytosol)
   Genes: WP_084003589.1

22. 3-oxo-5,6-dehydrosuberyl-CoA thiolase (OXDHCOAT), EC 2.3.1.223
   3-oxo-5,6-dehydrosuberyl-CoA + CoA => 2,3-dehydroadipyl-CoA + Acetyl-CoA  (cytosol)
   Genes: (WP_067879797.1 and WP_067879820.1) or (WP_067879820.1 and WP_067880317.1)

23. 2,3-dehydroadipyl-CoA hydratase (DHACOAH), EC 4.2.1.17
   2,3-dehydroadipyl-CoA + H2O <=> (3S)-3-Hydroxyadipyl-CoA  (cytosol)
   Genes: WP_067875969.1 or WP_067879817.1

24. 3-hydroxyadipyl-CoA dehydrogenase (NAD+) (HADPCOADH3), EC 1.1.1.35
   (3S)-3-Hydroxyadipyl-CoA + NAD+ <=> H+ + NADH + 3-Oxoadipyl-CoA  (cytosol)

25. Acetyl-CoA:hexanoate-CoA transferase (HXCT), EC 2.8.3.8
   Acetyl-CoA + Hexanoate (n-C6:0) => Acetate + Hexanoyl-CoA (n-C6:0CoA)  (cytosol)

26. Aldehyde dehydrogenase (butanal, NAD) (ALDD4)
   Butanal + H2O + NAD+ => Butyrate (n-C4:0) + 2 H+ + NADH  (cytosol)
   Genes: WP_067878630.1

27. N-acetyl-D-mannosamine kinase (AMANK), EC 2.7.1.60
   N-Acetyl-D-mannosamine + ATP => N-Acetyl-D-mannosamine 6-phosphate + ADP + H+  (cytosol)
   Genes: WP_067872059.1

28. N-acetylmannosamine 6-phosphate epimerase (AMANAPEr), EC 5.1.3.9
   N-Acetyl-D-mannosamine 6-phosphate <=> N-Acetyl-D-glucosamine 6-phosphate  (cytosol)

29. N-acetylglucosamine-6-phosphate deacetylase (AGDC), EC 3.5.1.25
   N-Acetyl-D-glucosamine 6-phosphate + H2O => Acetate + D-Glucosamine 6-phosphate  (cytosol)
   Genes: WP_067874340.1

30. Glucosamine-6-phosphate deaminase (G6PDA), EC 3.5.99.6
   D-Glucosamine 6-phosphate + H2O => D-Fructose 6-phosphate + Ammonium  (cytosol)
   Genes: WP_067874322.1 or WP_067874351.1

31. Mannose-6-phosphate isomerase (MAN6PI), EC 5.3.1.8
   D-Mannose 6-phosphate <=> D-Fructose 6-phosphate  (cytosol)
   Genes: WP_067878351.1 or WP_074401170.1

32. L-arabinose isomerase (ARAI), EC 5.3.1.4
   L-Arabinose <=> L-Ribulose  (cytosol)
   Genes: WP_067872627.1

33. L-ribulokinase (L-ribulose) (RBK_L1), EC 2.7.1.16
   ATP + L-Ribulose => ADP + H+ + L-Ribulose 5-phosphate  (cytosol)
   Genes: WP_067872624.1

34. L-ribulose-phosphate 4-epimerase (RBP4E), EC 5.1.3.4
   L-Ribulose 5-phosphate <=> D-Xylulose 5-phosphate  (cytosol)
   Genes: WP_067873116.1

35. 6-phospho-beta-glucosidase (BGLA1)
   H2O + 6pgg c => D-Glucose 6-phosphate + D-Glucose  (cytosol)
   Genes: WP_067874136.1 or WP_067881958.1

36. Xylose isomerase (XYLI2), EC 5.3.1.5
   D-Glucose <=> D-Fructose  (cytosol)
   Genes: WP_067873944.1

37. Hexokinase (D-fructose:ATP) (HEX7), EC 2.7.1.4
   ATP + D-Fructose => ADP + D-Fructose 6-phosphate + H+  (cytosol)
   Genes: WP_067873677.1 or WP_067873697.1 or WP_067874319.1 or WP_067878131.1

38. 3,5-cyclic-nucleotide phosphodiesterase (CDGUNPD)
   H2O + Cyclic diguanosine monophosphate => H+ + 5-Phosphoguanylyl(3->5)guanosine  (cytosol)
   Genes: WP_067878305.1 or WP_067880244.1 or WP_067881607.1 or WP_067882559.1 or WP_084003455.1

39. Cytidine hydrolase (CYTDH), EC 3.2.2.8
   Cytidine + H2O => Cytosine + D-Ribose  (cytosol)
   Genes: WP_067879046.1 or WP_067880292.1

40. Beta-fructofuranosidase (FFSD), EC 3.2.1.26
   H2O + Sucrose 6-phosphate => D-Fructose + D-Glucose 6-phosphate  (cytosol)
   Genes: WP_067873695.1

41. Formyl-CoA Transferase (FORCT), EC 2.8.3.16
   Formyl-CoA + Oxalate <=> Formate + Oxalyl-CoA  (cytosol)
   Genes: WP_067880361.1

42. Fructose-1-phosphate kinase (FRUK), EC 2.7.1.56
   ATP + D-Fructose 1-phosphate => ADP + D-Fructose 1,6-bisphosphate + H+  (cytosol)
   Genes: WP_067874346.1

43. A-galactosidase (melibiose) (GALS3), EC 3.2.1.22
   H2O + Melibiose => D-Galactose + D-Glucose  (cytosol)
   Genes: WP_067872153.1 or WP_067872441.1 or WP_067879259.1

44. Galactokinase (GALKr), EC 2.7.1.6
   ATP + D-Galactose <=> ADP + Alpha-D-Galactose 1-phosphate + H+  (cytosol)
   Genes: WP_067874391.1

45. Glucuronate isomerase (D-glucuronate) (GUI1), EC 5.3.1.12
   D-Glucuronate <=> D-Fructuronate  (cytosol)
   Genes: WP_067876878.1

46. Mannonate oxidoreductase (MANAO), EC 1.1.1.57
   D-Mannonate + NAD+ <=> D-Fructuronate + H+ + NADH  (cytosol)
   Genes: WP_084003725.1

47. Glucuronate isomerase (D-galacturonate) (GUI2), EC 5.3.1.12
   D-Galacturonate <=> D-Tagaturonate  (cytosol)
   Genes: WP_067876878.1

48. Hydroxypyruvate isomerase (HPYRI), EC 5.3.1.22
   Hydroxypyruvate <=> 2-Hydroxy-3-oxopropanoate  (cytosol)
   Genes: WP_067874023.1

49. Tartronate semialdehyde reductase (TRSARr), EC 1.1.1.60
   2-Hydroxy-3-oxopropanoate + H+ + NADH <=> (R)-Glycerate + NAD+  (cytosol)
   Genes: WP_067874026.1

50. L-idonate 5-dehydrogenase (IDOND), EC 1.1.1.366
   5-Dehydro-D-gluconate + H+ + NADH <=> L-Idonate + NAD+  (cytosol)
   Genes: WP_067874772.1

51. L-indonate 5-dehydrogenase (NADP) (IDOND2), EC 1.1.1.264
   5-Dehydro-D-gluconate + H+ + NADPH => L-Idonate + NADP+  (cytosol)
   Genes: WP_067874772.1

52. Ketoinositol reductase (INOSR)
   Myo-Inositol + NADP+ <=> H+ + NADPH + 2-Inosose  (cytosol)
   Genes: WP_067881260.1

53. B-galactosidase (LACZ), EC 3.2.1.23
   H2O + Lactose => D-Galactose + D-Glucose  (cytosol)
   Genes: WP_067873772.1 or WP_067878685.1 or WP_084003579.1

54. B-galactosidase (LACZpp), EC 3.2.1.23
   H2O + Lactose => D-Galactose + D-Glucose  (periplasm)
   Genes: WP_067871700.1

55. Maltodextrin glucosidase (maltoheptaose) (MLTG5), EC 3.2.1.20
   H2O + Maltoheptaose => D-Glucose + Maltohexaose  (cytosol)
   Genes: WP_067872153.1 or WP_067872441.1

56. Maltodextrin glucosidase (maltohexaose) (MLTG4), EC 3.2.1.20
   H2O + Maltohexaose => D-Glucose + Maltopentaose  (cytosol)
   Genes: WP_067872153.1 or WP_067872441.1

57. Maltodextrin glucosidase (maltopentaose) (MLTG3), EC 3.2.1.74
   H2O + Maltopentaose => D-Glucose + Maltotetraose  (cytosol)
   Genes: WP_067872153.1 or WP_067872441.1

58. Maltodextrin glucosidase (maltotetraose) (MLTG2)
   H2O + Maltotetraose => D-Glucose + Maltotriose  (cytosol)
   Genes: WP_067872153.1 or WP_067872441.1

59. Maltodextrin glucosidase (maltotriose) (MLTG1), EC 3.2.1.20
   H2O + Maltotriose => D-Glucose + Maltose  (cytosol)
   Genes: WP_067872153.1 or WP_067872441.1

60. Maltose trehalose isomerase (MTI), EC 5.4.99.16
   Trehalose <=> Maltose  (cytosol)
   Genes: WP_067875503.1 or WP_084003394.1

61. D-mannonate hydrolyase (MNNH), EC 4.2.1.8
   D-Mannonate => 2-Dehydro-3-deoxy-D-gluconate + H2O  (cytosol)

62. 2-dehydro-3-deoxygluconokinase (DDGLK), EC 2.7.1.45
   2-Dehydro-3-deoxy-D-gluconate + ATP => 2-Dehydro-3-deoxy-D-gluconate 6-phosphate + ADP + H+  (cytosol)

63. 2-oxopent-4-enoate hydratase (OP4ENH), EC 4.2.1.80
   H2O + 2-Oxopent-4-enoate => 4-Hydroxy-2-oxopentanoate  (cytosol)
   Genes: WP_067878621.1 or WP_067881187.1 or WP_084003225.1

64. 4-hydroxy-2-oxopentanoate aldolase (HOPNTAL), EC 4.1.3.39
   4-Hydroxy-2-oxopentanoate => Acetaldehyde + Pyruvate  (cytosol)
   Genes: WP_067872771.1

65. Aldehyde dehydrogenase (acetaldehyde, NAD) (ALDD2x), EC 1.2.1.5
   Acetaldehyde + H2O + NAD+ => Acetate + 2 H+ + NADH  (cytosol)
   Genes: WP_067873881.1 or WP_067877915.1 or WP_067878630.1 or WP_067878638.1 or WP_084003489.1

66. Phosphoglycolate phosphatase (PGLYCP), EC 3.1.3.18
   2-Phosphoglycolate + H2O => Glycolate + Phosphate  (cytosol)
   Genes: WP_067872885.1 or WP_084003134.1

67. Glycolate oxidase (GLYCTO2)
   Glycolate + Ubiquinone-8 => Glyoxylate + Ubiquinol-8  (cytosol)
   Genes: WP_067880480.1

68. Glycolate oxidase (GLYCTO3)
   Glycolate + Menaquinone 8 => Glyoxylate + Menaquinol 8  (cytosol)
   Genes: WP_067880480.1

69. Glycolate oxidase (GLYCTO4)
   2-Demethylmenaquinone 8 + Glycolate => 2-Demethylmenaquinol 8 + Glyoxylate  (cytosol)
   Genes: WP_067880480.1

70. Phosphomannomutase (PMANM), EC 5.4.2.8
   D-Mannose 1-phosphate <=> D-Mannose 6-phosphate  (cytosol)
   Genes: WP_067878332.1 or WP_067878861.1 or WP_084003520.1

71. Mannose 6-phosphate phosphatase (MN6PP)
   H2O + D-Mannose 6-phosphate => D-Mannose + Phosphate  (cytosol)
   Genes: WP_067877507.1

72. Hexokinase (D-mannose:ATP) (HEX4), EC 2.7.1.7
   ATP + D-Mannose => ADP + H+ + D-Mannose 6-phosphate  (cytosol)
   Genes: WP_067874319.1

73. Pyruvate synthase (POR3b)
   2-Oxobutanoate + CoA + Ferredoxin (oxidized form 4:2) <=> CO2 + H+ + Propanoyl-CoA + Ferredoxin (reduced form 4:2)  (cytosol)

74. 3-methyl-2-oxobutanoate dehydrogenase (ferredoxin) (VOR2b)
   3-Methyl-2-oxobutanoate + CoA + Ferredoxin (oxidized form 4:2) <=> CO2 + H+ + Isobutyryl-CoA + Ferredoxin (reduced form 4:2)  (cytosol)

75. 3-methyl-2-oxopentanoate dehydrogenase (ferredoxin) (VOR3b)
   (S)-3-Methyl-2-oxopentanoate + CoA + Ferredoxin (oxidized form 4:2) <=> CO2 + H+ + 2-Methylbutanoyl-CoA + Ferredoxin (reduced form 4:2)  (cytosol)

76. 2-methylcitrate synthase (MCITS), EC 2.3.3.5
   H2O + Oxaloacetate + Propanoyl-CoA => 2-Methylcitrate + CoA + H+  (cytosol)

77. Phosphate acetyltransferase (PTA2), EC 2.3.1.8
   Phosphate + Propanoyl-CoA => CoA + Propanoyl phosphate  (cytosol)

78. Propionate kinase (PPAKr), EC 2.7.2.15
   ADP + Propanoyl phosphate <=> ATP + Propionate (n-C3:0)  (cytosol)
   Genes: WP_067874072.1

79. Phosphopentomutase 2 (deoxyribose) (PPM2), EC 5.4.2.7
   2-Deoxy-D-ribose 1-phosphate <=> 2-Deoxy-D-ribose 5-phosphate  (cytosol)

80. Deoxyribose-phosphate aldolase (DRPA), EC 4.1.2.4
   2-Deoxy-D-ribose 5-phosphate => Acetaldehyde + Glyceraldehyde 3-phosphate  (cytosol)
   Genes: WP_067877923.1

81. L-rhamnose isomerase (RMI), EC 5.3.1.14
   L-Rhamnose <=> L-Rhamnulose  (cytosol)
   Genes: WP_067872123.1

82. Rhamnulokinase (RMK), EC 2.7.1.5
   ATP + L-Rhamnulose => ADP + H+ + L-Rhamnulose 1-phosphate  (cytosol)
   Genes: WP_084003168.1

83. Sucrose hydrolyzing enzyme (SUCR), EC 3.2.1.48
   H2O + Sucrose => D-Fructose + D-Glucose  (cytosol)
   Genes: WP_067873695.1

84. UDPglucose 4-epimerase (UDPG4E), EC 5.1.3.2
   UDPglucose <=> UDPgalactose  (cytosol)
   Genes: WP_067873887.1 or WP_067878346.1 or WP_067878393.1 or WP_067879357.1 or WP_084003512.1

85. Uridine hydrolase (URIH), EC 3.2.2.3
   H2O + Uridine => D-Ribose + Uracil  (cytosol)
   Genes: WP_067879046.1 or WP_067880292.1

86. Xylose isomerase (XYLI1), EC 5.3.1.5
   D-Xylose <=> D-Xylulose  (cytosol)
   Genes: WP_067873944.1

87. Xylulokinase (XYLK), EC 2.7.1.17
   ATP + D-Xylulose => ADP + H+ + D-Xylulose 5-phosphate  (cytosol)
   Genes: WP_067873941.1

Genes: WP_067872558.1, WP_067878621.1, WP_067874766.1, WP_067874136.1, WP_067881958.1, WP_067879046.1, WP_067874340.1, WP_067879232.1, WP_067878638.1, WP_067873881.1, WP_067877915.1, WP_067878630.1, WP_084003489.1, WP_067872059.1, WP_067872627.1, WP_067878305.1, WP_067880244.1, WP_067881607.1, WP_067882559.1, WP_084003455.1, WP_067880292.1, WP_067875969.1, WP_067879817.1, WP_067878624.1, WP_067877923.1, WP_067873695.1, WP_067880361.1, WP_067874346.1, WP_067875461.1, WP_067874322.1, WP_067874351.1, WP_067874391.1, WP_067872153.1, WP_067872441.1, WP_067879259.1, WP_067880480.1, WP_067878551.1, WP_067879308.1, WP_067876878.1, WP_067874319.1, WP_067873677.1, WP_067873697.1, WP_067878131.1, WP_067872771.1, WP_067874023.1, WP_067874772.1, WP_067881260.1, WP_067873772.1, WP_067878685.1, WP_084003579.1, WP_067871700.1, WP_067878351.1, WP_074401170.1, WP_084003725.1, WP_067873311.1, WP_067877507.1, WP_067875503.1, WP_084003394.1, WP_067881187.1, WP_084003225.1, WP_084003589.1, WP_067879797.1, WP_067879820.1, WP_067880317.1, WP_067879799.1, WP_067879802.1, WP_067882513.1, WP_067882515.1, WP_084003588.1, WP_067882517.1, WP_067872885.1, WP_084003134.1, WP_067872185.1, WP_084003421.1, WP_067878332.1, WP_067878861.1, WP_084003520.1, WP_067874072.1, WP_067880708.1, WP_067872624.1, WP_067873116.1, WP_067872123.1, WP_084003168.1, WP_084003385.1, WP_067874026.1, WP_067873887.1, WP_067878346.1, WP_067878393.1, WP_067879357.1, WP_084003512.1, WP_067873944.1, WP_067873941.1